Pathway: Methane metabolism - Curtobacterium aetherium
KEGG pathway cuf00680
Organism: Curtobacterium aetherium (Prokaryotes > Bacteria > Actinomycetota > Curtobacterium)
The steps and any description are KEGG's general ones. This genome's genes are matched to them by orthology.
Only part of this genome's gene assignments is listed here.
Class: Metabolism > Energy metabolism

## Formaldehyde assimilation, ribulose monophosphate pathway (module M00345, complete in this genome)
Step 1: D-Ribulose 5-phosphate + Formaldehyde => D-arabino-Hex-3-ulose 6-phosphate. Reaction R05338.
Step 2: D-arabino-Hex-3-ulose 6-phosphate <=> D-Fructose 6-phosphate (R05339, EC 5.3.1.27). Catalysed by 6-phospho-3-hexuloisomerase: hxlB (KM842_14065).
Step 3: D-Fructose 6-phosphate => D-Fructose 1,6-bisphosphate. ATP + D-Fructose 6-phosphate <=> ADP + D-Fructose 1,6-bisphosphate (R00756, EC 2.7.1.11). Catalysed by ATP-dependent phosphofructokinase / diphosphate-dependent phosphofructokinase: KM842_12865.
Step 4: D-Fructose 1,6-bisphosphate <=> D-Glyceraldehyde 3-phosphate. D-Fructose 1,6-bisphosphate <=> Glycerone phosphate + D-Glyceraldehyde 3-phosphate (R01068, EC 4.1.2.13). Catalysed by fructose-bisphosphate aldolase, class II: fbaA (KM842_09135).

## Serine biosynthesis, glycerate-3P => serine (module M00020, partly present)
Step 1: 3-Phospho-D-glycerate => 3-Phosphonooxypyruvate. 3-Phospho-D-glycerate + NAD+ <=> 3-Phosphonooxypyruvate + NADH + H+ (R01513, EC 1.1.1.95). Catalysed by D-3-phosphoglycerate dehydrogenase / 2-oxoglutarate reductase: serA (KM842_03420).
Step 2: 3-Phosphonooxypyruvate => O-Phospho-L-serine. Reaction R04173.
Step 3: O-Phospho-L-serine => L-Serine. O-Phospho-L-serine + H2O <=> L-Serine + Orthophosphate (R00582, EC 3.1.3.3). Catalysed by phosphoserine phosphatase: KM842_13525.

## Further reactions
* 2-Phospho-D-glycerate <=> Phosphoenolpyruvate. 2-Phospho-D-glycerate <=> Phosphoenolpyruvate + H2O (R00658, EC 4.2.1.11). Catalysed by enolase 1/2/3: eno (KM842_09280).
* Phosphoenolpyruvate => Oxaloacetate. Orthophosphate + Oxaloacetate <=> H2O + Phosphoenolpyruvate + CO2 (R00345, EC 4.1.1.31). Catalysed by phosphoenolpyruvate carboxylase: KM842_06085.
* Acetyl phosphate <=> Acetyl-CoA. Acetyl-CoA + Orthophosphate <=> CoA + Acetyl phosphate (R00230, EC 2.3.1.8). Catalysed by phosphate acetyltransferase: pta (KM842_02575).
* Acetate <=> Acetyl-CoA. ATP + Acetate + CoA <=> AMP + Diphosphate + Acetyl-CoA (R00235, EC 6.2.1.1). Catalysed by acetyl-CoA synthetase: acs (KM842_02675), KM842_12300.
* D-Fructose 1,6-bisphosphate => D-Fructose 6-phosphate. D-Fructose 1,6-bisphosphate + H2O <=> D-Fructose 6-phosphate + Orthophosphate (R00762, EC 3.1.3.11). Catalysed by fructose-1,6-bisphosphatase II: glpX (KM842_09130).

## Modules complete in this genome
* Formaldehyde assimilation, ribulose monophosphate pathway (M00345)
